Organism: Exidia glandulosa HHB12029. Proteins placed by automatic annotation (unreviewed entries).

Sub-pathway: acetyl-CoA from acetate
Step 1 of 2: acetate kinase (EC 2.7.2.1). Genes: EXIGLDRAFT_736259 (A0A165JH73)
  acetate + ATP = acetyl phosphate + ADP [RHEA:11352]

Pathway: acetyl-CoA biosynthesis (metabolic intermediate biosynthesis) in Exidia glandulosa HHB12029.
